EMBL GEMs Tessaracoccus oleiagri CGMCC 1 9159: PHAs Metabolism
Organism: Tessaracoccus oleiagri CGMCC 1 9159
6 reactions and 1 gene.
The model file names no subsystems; reactions are grouped by the subsystem or pathway that their identifiers have in BiGG, VMH, KEGG or MetaCyc, so a group may be only a fragment of its pathway.

1. 3 Hydroxyacyl ACPCoA Transacylase (3HAACOAT120)
   (R)-3-Hydroxydodecanoyl-[acyl-carrier protein] + CoA <=> Acyl carrier protein + (R)-3-Hydroxydodecanoyl-CoA  (cytosol)

2. 3 Hydroxyacyl ACPCoA Transacylase (3HAACOAT140)
   (R)-3-Hydroxytetradecanoyl-[acyl-carrier protein] + CoA <=> Acyl carrier protein + (R)-3-hydroxytetradecanoyl-coa  (cytosol)

3. 3 Hydroxyacyl ACPCoA Transacylase (3HAACOAT80)
   (R)-3-Hydroxyoctanoyl-[acyl-carrier protein] + CoA <=> Acyl carrier protein + (R)-Hydroxyoctanoyl-CoA  (cytosol)

4. 3R  3 Hydroxyacyl CoANADP oxidoreductase (RHACOAR80), EC 1.1.1.36
   3-Oxooctanoyl-CoA + H+ + NADPH <=> NADP+ + (R)-Hydroxyoctanoyl-CoA  (cytosol)
   Genes: WP_093250877.1

5. 3R  3 Hydroxyacyl CoANADP oxidoreductase (RHACOAR140), EC 1.1.1.36
   3-Oxotetradecanoyl-CoA + H+ + NADPH <=> NADP+ + (R)-3-hydroxytetradecanoyl-coa  (cytosol)
   Genes: WP_093250877.1

6. R  Hydroxyacyl CoANADP oxidoreductase (RHACOAR120)
   3-Oxododecanoyl-CoA + H+ + NADPH <=> NADP+ + (R)-3-Hydroxydodecanoyl-CoA  (cytosol)
   Genes: WP_093250877.1